Organism: Sus scrofa

Ligands in cell-cell communication lists:
BMP10: listed by ConnectomeDB2025; inferred from the human pair; PMID 16049014
BMP15: listed by ConnectomeDB2025; inferred from the human pair; PMID 12419820
BMP2: listed by ConnectomeDB2025; inferred from the human pair; PMID 10692589, 10712517, 10881198, 15064755, 19735544, 19956691, 21702718, 9748228
BMP4: listed by ConnectomeDB2025; inferred from the human pair; PMID 11241215, 28126904, 8006002
BMP6: listed by ConnectomeDB2025; inferred from the human pair; PMID 10504300, 11401330
BMP7: listed by ConnectomeDB2025; inferred from the human pair; PMID 8006002, 8605097
BMP8A: listed by ConnectomeDB2025; inferred from the human pair; PMID 28465413
GDF10: listed by ConnectomeDB2025; inferred from the human pair; PMID 22155034
GDF5: listed by ConnectomeDB2025; inferred from the human pair; PMID 19956691, 9525338
GDF6: listed by ConnectomeDB2025; inferred from the human pair; PMID 16049014, 21702718
GDF7: listed by ConnectomeDB2025; inferred from the human pair; PMID 16049014, 21702718

Receptor: BMPR1A